# DNA replication - Fragilariopsis cylindrus
KEGG pathway fcy03030
Organism: Fragilariopsis cylindrus (Eukaryotes > Protists > Stramenopiles > Diatoms)
Derived from the reference map by orthology, which does not show that the pathway is active here.
Only part of this genome's gene assignments is listed here.
Class: Genetic Information Processing > Replication and repair

A complex network of interacting proteins and enzymes is required for DNA replication. Generally, DNA replication follows a multistep enzymatic pathway. At the DNA replication fork, a DNA helicase (DnaB or MCM complex) precedes the DNA synthetic machinery and unwinds the duplex parental DNA in cooperation with the SSB or RPA. On the leading strand, replication occurs continuously in a 5 to 3 direction, whereas on the lagging strand, DNA replication occurs discontinuously by synthesis and joining of short Okazaki fragments. In prokaryotes, the leading strand replication apparatus consists of a DNA polymerase (pol III core), a sliding clamp (beta), and a clamp loader (gamma delta complex). The DNA primase (DnaG) is needed to form RNA primers. Normally, during replication of the lagging-strand DNA template, an RNA primer is removed either by an RNase H or by the 5 to 3 exonuclease activity of DNA pol I, and the DNA ligase joins the Okazaki fragments. In eukaryotes, three DNA polymerases (alpha, delta, and epsilon) have been identified. DNA primase forms a permanent complex with DNA polymerase alpha. PCNA and RFC function as a clamp and a clamp loader. FEN 1 and RNase H1 remove the RNA from the Okazaki fragments and DNA ligase I joins the DNA.

Genes:
  FRACYDRAFT_224321: MCM-domain-containing protein [K02209; EC 5.6.2.3]
  FRACYDRAFT_184349: MCM-domain-containing protein [K02210; EC 5.6.2.3]
  FRACYDRAFT_146869: MCM-domain-containing protein [K02212; EC 5.6.2.3]
  FRACYDRAFT_135771: DNA_pol_B-domain-containing protein [K02320; EC 2.7.7.7]
  FRACYDRAFT_189483: DNA\/RNA polymerase [K02324; EC 2.7.7.7]
  PolE (FRACYDRAFT_235118): DNA_pol_E_B-domain-containing protein [K02325; EC 2.7.7.7]
  FRACYDRAFT_164395: hypothetical protein [K02326; EC 2.7.7.7]
  FRACYDRAFT_180847: DNA polymerase delta catalytic subunit [K02327; EC 2.7.7.7]
  FRACYDRAFT_138278: DNA_pol_E_B-domain-containing protein [K02328]
  FRACYDRAFT_225788: DNA\/RNA polymerase [K02335; EC 2.7.7.7]
  FRACYDRAFT_204899: MCM-domain-containing protein [K02540; EC 5.6.2.3]
  FRACYDRAFT_264318: MCM-domain-containing protein [K02541; EC 5.6.2.3]
  FRACYDRAFT_193082: MCM-domain-containing protein [K02542; EC 5.6.2.3]
  FRACYDRAFT_188719: prim-pol domain-containing protein [K02684; EC 2.7.7.102]
  FRACYDRAFT_235156: DNA_primase_lrg-domain-containing protein [K02685]
  FRACYDRAFT_237916: DNA_primase_lrg-domain-containing protein [K02685]
  FRACYDRAFT_181968: ribonuclease HII/HIII [K03470; EC 3.1.26.4]
  FEN-1 (FRACYDRAFT_206746): PIN domain-like protein [K04799; EC 3.1.-.-]
  PCNA1 (FRACYDRAFT_191550): proliferating cell nuclear antigen [K04802]
  RPA1a (FRACYDRAFT_211019): replication factor-a protein [K07466]
  Rpa2a (FRACYDRAFT_209072): replication protein A, subunit RPA32 [K10739]
  FRACYDRAFT_188759: hypothetical protein [K10742; EC 5.6.2.3, 3.1.-.-]
  FRACYDRAFT_240250: RNase_HII-domain-containing protein [K10743; EC 3.1.26.4]
  FRACYDRAFT_248345: hypothetical protein [K10744]
  Lig1_a (FRACYDRAFT_225386): ATP-dependent DNA ligase [K10747; EC 6.5.1.1, 6.5.1.6, 6.5.1.7]
  Rfc1a (FRACYDRAFT_178496): RFC1-domain-containing protein [K10754]
  Rfc4a (FRACYDRAFT_196471): P-loop containing nucleoside triphosphate hydrolase protein [K10755]
  Rfc2 (FRACYDRAFT_207120): P-loop containing nucleoside triphosphate hydrolase protein [K10755]
  Rfc3a (FRACYDRAFT_187556): replication factor C 3 [K10756]
  FRACYDRAFT_274639: hypothetical protein [K10756]
